Organism: Capsicum annuum
Source: MapMan bin assignment (PLAZA 5.0)

Genes assigned to this bin (1):
- CAN.G337.99

MapMan bin: Vesicle trafficking > Golgi-ER retrograde trafficking > protein cargo receptor activities > cargo receptor (PDI-C)
Identifier: 22.2.2.3
Parent bin: Vesicle trafficking > Golgi-ER retrograde trafficking > protein cargo receptor activities
